One subsystem of EMBL GEMs Paracoccus solventivorans DSM 6637, a genome-scale metabolic model of Paracoccus solventivorans DSM 6637: 4 reactions and 2 genes.
The model file names no subsystems; reactions are grouped by the subsystem or pathway that their identifiers have in BiGG, VMH, KEGG or MetaCyc, so a group may be only a fragment of its pathway.

1. Adenosine 5'-phosphosulfate reductase;, EC 1.8.4.10
   Adenosine 5'-phosphosulfate + Reduced thioredoxin -> AMP + 2 H+ + Sulfite + Oxidized thioredoxin  (cytosol)
   Genes: WP_084732112.1

2. Thiosulfate Reductase, EC 2.8.1.3
   2 Reduced glutathione + Thiosulfate <-> Oxidized glutathione + Hydrogen sulfide + Sulfite  (cytosol)

3. FMNH2 dependent monooxygenase
   Reduced FMN + O2 + Taurine -> Aminoacetaldehyde + FMN + H+ + H2O + Sulfite  (cytosol)

4. Aminoacetaldehyde oxidation
   Aminoacetaldehyde + H2O + Nicotinamide adenine dinucleotide -> Glycine + 2 H+ + Nicotinamide adenine dinucleotide - reduced  (cytosol)
   Genes: WP_073061436.1

Genes: WP_073061436.1, WP_084732112.1

Subsystem: Sulfur metabolism